Pinene, camphor and geraniol degradation - Acinetobacter soli
KEGG pathway asol00907
Organism: Acinetobacter soli (Prokaryotes > Bacteria > other Gammaproteobacteria > Acinetobacter)
The steps and any description are KEGG's general ones. This genome's genes are matched to them by orthology.
Class: Metabolism > Metabolism of terpenoids and polyketides

## Reactions
Geraniol => Geranial. Geraniol + NADP+ <=> Geranial + NADPH + H+ (R03581, EC 1.1.1.183). Catalysed by alcohol/geraniol dehydrogenase (NADP+): BEN76_12920.
3-Hydroxy-3-(4-methylpent-3-en-1-yl)glutaryl-CoA => 7-Methyl-3-oxo-6-octenoyl-CoA. 3-Hydroxy-3-(4-methylpent-3-en-1-yl)glutaryl-CoA <=> 7-Methyl-3-oxo-6-octenoyl-CoA + Acetate (R08090, EC 4.1.3.4). Catalysed by hydroxymethylglutaryl-CoA lyase: BEN76_05230.
7-Methyl-3-oxo-6-octenoyl-CoA => 5-Methylhex-4-enoyl-CoA. 7-Methyl-3-oxo-6-octenoyl-CoA + CoA <=> 5-Methylhex-4-enoyl-CoA + Acetyl-CoA (R08091, EC 2.3.1.16). Catalysed by acetyl-CoA acyltransferase: fadA (BEN76_14770).
(2E)-5-Methylhexa-2,4-dienoyl-CoA => 3-Hydroxy-5-methylhex-4-enoyl-CoA. (2E)-5-Methylhexa-2,4-dienoyl-CoA + H2O <=> 3-Hydroxy-5-methylhex-4-enoyl-CoA (R08093, EC 4.2.1.17). Catalysed by enoyl-CoA hydratase: BEN76_05340, BEN76_04705; 3-hydroxyacyl-CoA dehydrogenase / enoyl-CoA hydratase / 3-hydroxybutyryl-CoA epimerase: BEN76_00110; 3-hydroxyacyl-CoA dehydrogenase / enoyl-CoA hydratase / 3-hydroxybutyryl-CoA epimerase / enoyl-CoA isomerase: BEN76_14775.
3-Hydroxy-5-methylhex-4-enoyl-CoA => 5-Methyl-3-oxo-4-hexenoyl-CoA. 3-Hydroxy-5-methylhex-4-enoyl-CoA + NAD+ <=> 5-Methyl-3-oxo-4-hexenoyl-CoA + NADH + H+ (R08094, EC 1.1.1.35). Catalysed by 3-hydroxyacyl-CoA dehydrogenase / enoyl-CoA hydratase / 3-hydroxybutyryl-CoA epimerase: BEN76_00110; 3-hydroxyacyl-CoA dehydrogenase / enoyl-CoA hydratase / 3-hydroxybutyryl-CoA epimerase / enoyl-CoA isomerase: BEN76_14775.
5-Methyl-3-oxo-4-hexenoyl-CoA => 3-Methylcrotonyl-CoA. 5-Methyl-3-oxo-4-hexenoyl-CoA + CoA <=> 3-Methylcrotonyl-CoA + Acetyl-CoA (R08095, EC 2.3.1.16). Catalysed by acetyl-CoA acyltransferase: fadA.
cis-2-Methyl-5-isopropylhexa-2,5-dienoyl-CoA => 3-Hydroxy-2,6-dimethyl-5-methylene-heptanoyl-CoA. cis-2-Methyl-5-isopropylhexa-2,5-dienoyl-CoA + H2O <=> 3-Hydroxy-2,6-dimethyl-5-methylene-heptanoyl-CoA (R06411, EC 4.2.1.17). Catalysed by enoyl-CoA hydratase: BEN76_05340, BEN76_04705; 3-hydroxyacyl-CoA dehydrogenase / enoyl-CoA hydratase / 3-hydroxybutyryl-CoA epimerase: BEN76_00110; 3-hydroxyacyl-CoA dehydrogenase / enoyl-CoA hydratase / 3-hydroxybutyryl-CoA epimerase / enoyl-CoA isomerase: BEN76_14775.
trans-2-Methyl-5-isopropylhexa-2,5-dienoyl-CoA => 3-Hydroxy-2,6-dimethyl-5-methylene-heptanoyl-CoA. trans-2-Methyl-5-isopropylhexa-2,5-dienoyl-CoA + H2O <=> 3-Hydroxy-2,6-dimethyl-5-methylene-heptanoyl-CoA (R06412, EC 4.2.1.17). Catalysed by enoyl-CoA hydratase: BEN76_05340, BEN76_04705; 3-hydroxyacyl-CoA dehydrogenase / enoyl-CoA hydratase / 3-hydroxybutyryl-CoA epimerase: BEN76_00110; 3-hydroxyacyl-CoA dehydrogenase / enoyl-CoA hydratase / 3-hydroxybutyryl-CoA epimerase / enoyl-CoA isomerase: BEN76_14775.
Nerol => cis-Citral. Nerol + NADP+ <=> cis-Citral + NADPH + H+ (R08083, EC 1.1.1.183). Catalysed by alcohol/geraniol dehydrogenase (NADP+): BEN76_12920.
Citronellate => Citronellyl-CoA. Citronellate + CoA + ATP <=> Citronellyl-CoA + AMP + Diphosphate (R08088, EC 6.2.1.-). Catalysed by citronellyl-CoA synthetase: BEN76_15240.
